modelc (27410/27410-group-assigment-12): Phosphate and sulfur
Organism: Vibrio natriegens NBRC 15636 = ATCC 14048 = DSM 759
4 reactions and 1 gene.
The model file names no subsystems; reactions are grouped by the subsystem or pathway that their identifiers have in BiGG, VMH, KEGG or MetaCyc, so a group may be only a fragment of its pathway.

1. FmnRD dependent monooxygenase  methanesulfonate
   Methanesulfonate + O2 + Flavin mononucleotide reduced -> Formaldehyde + FMN + H+ + H2O + Sulfite  (cytosol)

2. Sulfite reductase  NADPH2, EC 1.8.1.2
   4 H+ + 3 NADPH + Sulfite -> 3 H2O + Hydrogen sulfide + 3 NADP+  (cytosol)
   Genes: WP_020333573.1

3. FMN dependent monooxygenase  hexanesulfonate
   O2 + Flavin mononucleotide reduced + Hexanesulfonate -> FMN + H+ + H2O + Sulfite + Hexanal  (cytosol)

4. FMN dependent monooxygenase  taurine
   O2 + Taurine + Flavin mononucleotide reduced -> FMN + H+ + H2O + Sulfite + Aminoacetaldehyde  (cytosol)